A KEGG organism pathway
Organism: Eulemur rufifrons (Bennett's brown lemur) (Eukaryotes > Animals > Mammals > Primates)
Derived from the reference map by orthology, which does not show that the pathway is active here.
Only part of this genome's gene assignments is listed here.

## Interactions and regulation (reference wiring, genes placed by orthology)
  GRM7 activates GNAI1 group (GNAI1, GNAI2, GNAI3, GNAO1, GNB1, GNB4, GNB5, GNG3, GNG4, GNG5, GNG7, GNG10, GNG11, GNG12, GNGT1, GNGT2).
  GNAI1 group activates KCNJ3.
  GNAI1 group inhibits ADCY1 group (ADCY1, ADCY2, ADCY3, ADCY4, ADCY5, ADCY6, ADCY7, ADCY8, ADCY9) and CACNA1A.
  ADCY1 group activates 3',5'-Cyclic AMP.
  3',5'-Cyclic AMP activates PRKACA/PRKACB.
  KCNJ3 inhibits CACNA1A.
  LZTS3 binds SHANK1/SHANK2/SHANK3.
  SHANK1/SHANK2/SHANK3 binds HOMER2/HOMER1/HOMER3.
  HOMER2/HOMER1/HOMER3 binds HOMER2/HOMER1/HOMER3.
  HOMER2/HOMER1/HOMER3 binds GRM5.
  GRM5 activates GRIN1 group (GRIN1, GRIN2A, GRIN2D, GRIN3A, GRIN3B) and GNAQ.
  GRM5 binds HOMER2/HOMER1/HOMER3.
  GRIN1 group binds DLG4.
  DLG4 binds DLGAP1.
  DLGAP1 binds SHANK1/SHANK2/SHANK3.
  GNAQ activates PLCB2 group (PLCB2, PLCB3, PLCB1, PLCB4).
  PLCB2 group activates D-myo-Inositol 1,4,5-trisphosphate and Diacylglycerol.
  Diacylglycerol activates PRKCA/PRKCB/PRKCG.
  PRKCA/PRKCB/PRKCG activates PLA2G4A group (PLA2G4A, PLA2G4D, PLA2G4E, PLA2G4B, PLA2G4F), PLD1/PLD2 and MAPK3/MAPK1.
  D-myo-Inositol 1,4,5-trisphosphate activates ITPR1/ITPR2.
  HOMER2/HOMER1/HOMER3 binds ITPR1/ITPR2.
  PPP3CB group (PPP3CB, PPP3CC, PPP3CA, PPP3R2, PPP3R1) activates GRM5.
  L-Glutamate activates GRM5, GRM3, GRM4/GRM8, GRM2/GRM3, GRIK1 group (GRIK1, GRIK2, GRIK3, GRIK4, GRIK5), GRIA1 group (GRIA1, GRIA2, GRIA3, GRIA4), GRIN1 group, GRM4/GRM6 and GRM7/GRM8.
  GRM2/GRM3 activates GNAI1 group and GRK2/GRK3.
  GRM4/GRM8 activates GNAI1 group.
  GRM2/GRM3 activates GNAI2 group (GNAI1, GNAI2, GNAI3, GNAO1).
  GNAI2 group inhibits ADCY1 group.
  ADCY1 group activates L-Glutamine.
  L-Glutamine activates PRKACA/PRKACB.
  GRM7/GRM8 activates GNAI2 group.
  GRM4/GRM6 activates GNAI2 group.
  Calcium cation activates PRKCA/PRKCB/PRKCG.

## Genes
  GRK2 (138384692): beta-adrenergic-receptor kinase [K00910; EC 2.7.11.15]
  GRK3 (138401449): beta-adrenergic-receptor kinase [K00910; EC 2.7.11.15]
  PLD1 (138386490): phospholipase D1/2 [K01115; EC 3.1.4.4]
  PLD2 (138392550): phospholipase D1/2 [K01115; EC 3.1.4.4]
  GLS (138396926): glutaminase [K01425; EC 3.5.1.2]
  GLS2 (138397147): glutaminase [K01425; EC 3.5.1.2]
  GLUL (138375772): glutamine synthetase [K01915; EC 6.3.1.2]
  PRKCA (138392202): classical protein kinase C alpha type [K02677; EC 2.7.11.13]
  CACNA1A (138400129): voltage-dependent calcium channel P/Q type alpha-1A [K04344]
  PRKACA (138389149): protein kinase A [K04345; EC 2.7.11.11]
  PRKACB (138389636): protein kinase A [K04345; EC 2.7.11.11]
  GNG12 (138389591): guanine nucleotide-binding protein G(I)/G(S)/G(O) subunit gamma-12 [K04347]
  PPP3CB (138376633): serine/threonine-protein phosphatase 2B catalytic subunit [K04348; EC 3.1.3.16]
  PPP3CC (138393730): serine/threonine-protein phosphatase 2B catalytic subunit [K04348; EC 3.1.3.16]
  PPP3CA (138393934): serine/threonine-protein phosphatase 2B catalytic subunit [K04348; EC 3.1.3.16]
  MAPK3 (138394041): mitogen-activated protein kinase 1/3 [K04371; EC 2.7.11.24]
  MAPK1 (138401920): mitogen-activated protein kinase 1/3 [K04371; EC 2.7.11.24]
  GNAO1 (138373966): guanine nucleotide-binding protein G(o) subunit alpha isoform X1 [K04534]
  GNB1 (138379604): guanine nucleotide-binding protein G(I)/G(S)/G(T) subunit beta-1 [K04536]
  GNB4 (138386473): guanine nucleotide-binding protein subunit beta-4 [K04538]
  GNB5 (138375830): guanine nucleotide-binding protein subunit beta-5 [K04539]
  GNG3 (138385320): guanine nucleotide-binding protein G(I)/G(S)/G(O) subunit gamma-3 [K04540]
  GNG4 (138393485): guanine nucleotide-binding protein G(I)/G(S)/G(O) subunit gamma-4 [K04541]
  GNG5 (138389640): guanine nucleotide-binding protein G(I)/G(S)/G(O) subunit gamma-5 [K04542]
  GNG7 (138402106): guanine nucleotide-binding protein G(I)/G(S)/G(O) subunit gamma-7 [K04543]
  GNG10 (138387490): guanine nucleotide-binding protein G(I)/G(S)/G(O) subunit gamma-10 [K04545]
  GNG11 (138377245): guanine nucleotide-binding protein G(I)/G(S)/G(O) subunit gamma-11 [K04546]
  GNGT1 (138377399): guanine nucleotide-binding protein G(T) subunit gamma-T1 [K04548]
  GNGT2 (138391485): guanine nucleotide-binding protein G(I)/G(S)/G(O) subunit gamma-T2 [K04549]
  GRM5 (138383938): metabotropic glutamate receptor 5 [K04604]
  GRM2 (138386913): metabotropic glutamate receptor 2 [K04605]
  GRM3 (138377260): metabotropic glutamate receptor 3 [K04606]
  GRM4 (138395873): metabotropic glutamate receptor 4 [K04607]
  GRM6 (138383420): metabotropic glutamate receptor 6 [K04608]
  GRM7 (138387015): metabotropic glutamate receptor 7 [K04609]
  GRM8 (138376840): metabotropic glutamate receptor 8 [K04610]
  GNAI1 (138377567): guanine nucleotide-binding protein G(i) subunit alpha [K04630]
  GNAI2 (138388180): guanine nucleotide-binding protein G(i) subunit alpha [K04630]
  GNAI3 (138390904): guanine nucleotide-binding protein G(i) subunit alpha [K04630]
  GNAQ (138388349): guanine nucleotide-binding protein G(q) subunit alpha [K04634]
  CACNA1C (138396282): voltage-dependent calcium channel L type alpha-1C [K04850]
  CACNA1D (138388235): voltage-dependent calcium channel L type alpha-1D [K04851]
  ITPR1 (138388265): inositol 1,4,5-triphosphate receptor type 1 [K04958]
  ITPR2 (138396937): inositol 1,4,5-triphosphate receptor type 2 [K04959]
  KCNJ3 (138386222): potassium inwardly-rectifying channel subfamily J member 3 [K04997]
  GRIA1 (138393191): glutamate receptor 1 [K05197]
  GRIA2 (138399059): glutamate receptor 2 [K05198]
  GRIA3 (138379082): glutamate receptor 3 [K05199]
  GRIA4 (138383867): glutamate receptor 4 [K05200]
  GRIK1 (138386143): glutamate receptor, ionotropic kainate 1 [K05201]
  GRIK2 (138395054): glutamate receptor, ionotropic kainate 2 [K05202]
  GRIK3 (138389374): glutamate receptor, ionotropic kainate 3 [K05203]
  GRIK4 (138383757): glutamate receptor, ionotropic kainate 4 [K05204]
  GRIK5 (138375032): glutamate receptor, ionotropic kainate 5 [K05205]
  GRIN1 (138387699): glutamate receptor ionotropic, NMDA 1 [K05208]
  GRIN2A (138394311): glutamate receptor ionotropic, NMDA 2A [K05209]
  GRIN2D (138374536): glutamate receptor ionotropic, NMDA 2D [K05212]
  GRIN3A (138388438): glutamate receptor ionotropic, NMDA 3A [K05213]
  GRIN3B (138373952): glutamate receptor ionotropic, NMDA 3B [K05214]
  SLC1A2 (138384337): solute carrier family 1 (glial high affinity glutamate transporter), member 2 [K05613]
  SLC1A3 (138397977): solute carrier family 1 (glial high affinity glutamate transporter), member 3 [K05614]
  SLC1A6 (138400435): solute carrier family 1 (high affinity glutamate/aspartate transporter), member 6 [K05617]
  SLC1A7 (138389531): solute carrier family 1 (glutamate transporter), member 7 [K05618]
  PLCB2 (138376942): phosphatidylinositol phospholipase C, beta [K05858; EC 3.1.4.11]
  PLCB3 (138385371): phosphatidylinositol phospholipase C, beta [K05858; EC 3.1.4.11]
  PLCB1 (138400531): phosphatidylinositol phospholipase C, beta [K05858; EC 3.1.4.11]
  PLCB4 (138400764): phosphatidylinositol phospholipase C, beta [K05858; EC 3.1.4.11]
  PPP3R2 (138387451): serine/threonine-protein phosphatase 2B regulatory subunit [K06268]
  PPP3R1 (138399601): serine/threonine-protein phosphatase 2B regulatory subunit [K06268]
  ADCY1 (138377443): adenylate cyclase 1 [K08041; EC 4.6.1.1]
  ADCY2 (138397966): adenylate cyclase 2 [K08042; EC 4.6.1.1]
  ADCY3 (138400210): adenylate cyclase 3 [K08043; EC 4.6.1.1]
  ADCY4 (138394354): adenylate cyclase 4 [K08044; EC 4.6.1.1]
  ADCY5 (138387925): adenylate cyclase 5 [K08045; EC 4.6.1.1]
  ADCY6 (138397209): adenylate cyclase 6 [K08046; EC 4.6.1.1]
  ADCY7 (138373719): adenylate cyclase 7 [K08047; EC 4.6.1.1]
  ADCY8 (138381628): adenylate cyclase 8 [K08048; EC 4.6.1.1]
  ADCY9 (138394715): adenylate cyclase 9 [K08049; EC 4.6.1.1]
  DLG4 (138391882): discs large protein 4 [K11828]
  SLC17A7 (138374684): MFS transporter, ACS family, solute carrier family 17 (sodium-dependent inorganic phosphate cotransporter), member 6/7/8 [K12302]
  SLC17A6 (138384297): MFS transporter, ACS family, solute carrier family 17 (sodium-dependent inorganic phosphate cotransporter), member 6/7/8 [K12302]
  SLC17A8 (138396823): MFS transporter, ACS family, solute carrier family 17 (sodium-dependent inorganic phosphate cotransporter), member 6/7/8 [K12302]
  SLC38A2 (138397476): solute carrier family 38 (sodium-coupled neutral amino acid transporter), member 2 [K14207]
  SLC38A1 (138396762): solute carrier family 38 (sodium-coupled neutral amino acid transporter), member 1 [K14990]
  DLGAP1 (138383381): discs, large-associated protein 1 [K15008]
  SHANK1 (138374511): SH3 and multiple ankyrin repeat domains protein [K15009]
  SHANK2 (138385380): SH3 and multiple ankyrin repeat domains protein [K15009]
  SHANK3 (138397539): SH3 and multiple ankyrin repeat domains protein [K15009]
  HOMER2 (138381918): homer [K15010]
  HOMER1 (138398078): homer [K15010]
  HOMER3 (138399683): homer [K15010]
  PLA2G4A (138375633): cytosolic phospholipase A2 [K16342; EC 3.1.1.4]
  PLA2G4D (138376663): cytosolic phospholipase A2 [K16342; EC 3.1.1.4]
  PLA2G4E (138393297): cytosolic phospholipase A2 [K16342; EC 3.1.1.4]
  PLA2G4B (138393323): cytosolic phospholipase A2 [K16342; EC 3.1.1.4]
  PLA2G4F (138398001): cytosolic phospholipase A2 [K16342; EC 3.1.1.4]
  PRKCB (138394202): classical protein kinase C beta type [K19662; EC 2.7.11.13]
  PRKCG (138374514): classical protein kinase C gamma type [K19663; EC 2.7.11.13]
  LZTS3 (138401220): leucine zipper putative tumor suppressor 3 [K26472]

This pathway is Glutamatergic synapse - Eulemur rufifrons (Bennett's brown lemur).
KEGG pathway eruf04724
Class: Organismal Systems > Nervous system
